Pathway: Steroid degradation - Mergibacter septicus
KEGG pathway msep00984
Organism: Mergibacter septicus (Prokaryotes > Bacteria > other Gammaproteobacteria > Mergibacter)
The steps and any description are KEGG's general ones. This genome's genes are matched to them by orthology.
Only part of this genome's gene assignments is listed here.
Class: Metabolism > Xenobiotics biodegradation and metabolism

[Reactions]
- 3-[(3aS,4S,5R,7aS)-5-Hydroxy-7a-methyl-1-oxooctahydro-1H-inden-4-yl]-3-oxopropanoyl-CoA => Acetyl-CoA + (3aS,4S,5R,7aS)-5-Hydroxy-7a-methyl-1-oxooctahydro-1H-indene-4-carboxyl-CoA. 3-[(3aS,4S,5R,7aS)-5-Hydroxy-7a-methyl-1-oxooctahydro-1H-inden-4-yl]-3-oxopropanoyl-CoA + CoA <=> (3aS,4S,5R,7aS)-5-Hydroxy-7a-methyl-1-oxooctahydro-1H-indene-4-carboxyl-CoA + Acetyl-CoA (R13479, EC 2.3.1.16). Catalysed by acetyl-CoA acyltransferase: CEP49_00185.
- 9-Carboxy-6-methyl-3,7-dioxononanoyl-CoA => Acetyl-CoA + 7-Carboxy-4-methyl-5-oxoheptanoyl-CoA. 9-Carboxy-6-methyl-3,7-dioxononanoyl-CoA + CoA <=> 7-Carboxy-4-methyl-5-oxoheptanoyl-CoA + Acetyl-CoA (R13483, EC 2.3.1.16). Catalysed by acetyl-CoA acyltransferase: CEP49_00185.
- 3,24-Dioxocholest-4-en-26-oyl-CoA => Propanoyl-CoA + 3-Oxochol-4-en-24-oyl-CoA. 3,24-Dioxocholest-4-en-26-oyl-CoA + CoA <=> 3-Oxochol-4-en-24-oyl-CoA + Propanoyl-CoA (R13467, EC 2.3.1.16). Catalysed by acetyl-CoA acyltransferase: CEP49_00185.
- 3,22-Dioxochol-4-en-24-oyl-CoA => Acetyl-CoA + 3-Oxopregnene-20-carboxyl-CoA. 3,22-Dioxochol-4-en-24-oyl-CoA + CoA <=> 3-Oxopregnene-20-carboxyl-CoA + Acetyl-CoA (R13471, EC 2.3.1.16). Catalysed by acetyl-CoA acyltransferase: CEP49_00185.
